alpha-Linolenic acid metabolism - Billgrantia tianxiuensis
KEGG pathway htx00592
Organism: Billgrantia tianxiuensis (Prokaryotes > Bacteria > other Gammaproteobacteria > Billgrantia)
Derived from the reference map by orthology, which does not show that the pathway is active here.
Only part of this genome's gene assignments is listed here.
Class: Metabolism > Lipid metabolism

Reactions:
* 3-Oxo-OPC8-CoA => OPC6-CoA. OPC6-CoA + Acetyl-CoA <=> CoA + 3-Oxo-OPC8-CoA (R07891, EC 2.3.1.16). Catalysed by acetyl-CoA acyltransferase: EKK97_08290, fadA (EKK97_15850), EKK97_21270.
* 3-Oxo-OPC6-CoA => OPC4-CoA. OPC4-CoA + Acetyl-CoA <=> CoA + 3-Oxo-OPC6-CoA (R07895, EC 2.3.1.16). Catalysed by acetyl-CoA acyltransferase: EKK97_08290, fadA, EKK97_21270.
* 3-Oxo-OPC4-CoA => (+)-7-Isojasmonic acid CoA. (+)-7-Isojasmonic acid CoA + Acetyl-CoA <=> CoA + 3-Oxo-OPC4-CoA (R07899, EC 2.3.1.16). Catalysed by acetyl-CoA acyltransferase: EKK97_08290, fadA, EKK97_21270.
* Phosphatidylcholine => (9Z,12Z,15Z)-Octadecatrienoic acid. Phosphatidylcholine + H2O <=> 1-Acyl-sn-glycero-3-phosphocholine + (9Z,12Z,15Z)-Octadecatrienoic acid (R07859, EC 3.1.1.4). Catalysed by phospholipase A1/A2: EKK97_08220.
* Phosphatidylcholine => (9Z,12Z,15Z)-Octadecatrienoic acid. Phosphatidylcholine + H2O <=> 2-Acyl-sn-glycero-3-phosphocholine + (9Z,12Z,15Z)-Octadecatrienoic acid (R07860, EC 3.1.1.32). Catalysed by phospholipase A1/A2: EKK97_08220.
